Organism: Arabidopsis thaliana
Source: MapMan bin assignment (PLAZA 5.0)

Genes assigned to this bin (1):
- AT3G01790 (Ribosomal protein L13 family protein)

MapMan bin: Protein biosynthesis > organelle machinery > mitochondrial ribosome > large ribosomal subunit proteome > component mtRPL13
Identifier: 17.7.1.1.12
Parent bin: Protein biosynthesis > organelle machinery > mitochondrial ribosome > large ribosomal subunit proteome
